Enterobactin biosynthesis in Brenneria roseae subsp. americana

Class: Siderophore biosynthesis. Proteins placed by automatic annotation (unreviewed entries).

Member. Genes: B4923_08555 (A0A2U1TV45)
  apo-[aryl-carrier protein] + CoA = holo-[aryl-carrier protein] + adenosine 3',5'-bisphosphate + H(+) [RHEA:48404]
  apo-[peptidyl-carrier protein] + CoA = holo-[peptidyl-carrier protein] + adenosine 3',5'-bisphosphate + H(+) [RHEA:46228]
